Dimethylallyl diphosphate biosynthesis in Pseudobutyrivibrio ruminis

Class: Isoprenoid biosynthesis. Proteins placed by automatic annotation (unreviewed entries).

Sub-pathway: dimethylallyl diphosphate from (2E)-4-hydroxy-3-methylbutenyl diphosphate
Step 1 of 1: 4-hydroxy-3-methylbut-2-enyl diphosphate reductase (EC 1.17.7.4). Genes: ispH (SAMN02910377_00483, A0A1H7FTI1), ispH (CSX00_01200, A0A2G3EE03)
  dimethylallyl diphosphate + 2 oxidized [2Fe-2S]-[ferredoxin] + H2O = (2E)-4-hydroxy-3-methylbut-2-enyl diphosphate + 2 reduced [2Fe-2S]-[ferredoxin] + 2 H(+) [RHEA:24825]
  isopentenyl diphosphate + 2 oxidized [2Fe-2S]-[ferredoxin] + H2O = (2E)-4-hydroxy-3-methylbut-2-enyl diphosphate + 2 reduced [2Fe-2S]-[ferredoxin] + 2 H(+) [RHEA:24488]
